Citrate cycle (TCA cycle) - Bombus bifarius (two-form bumblebee)
KEGG pathway bbif00020
Organism: Bombus bifarius (two-form bumblebee) (Eukaryotes > Animals > Insects > Hymenoptera)
Genes are placed on KEGG's reference pathway by orthology. The organism may not use every step.
Class: Metabolism > Carbohydrate metabolism

[Citrate cycle (TCA cycle, Krebs cycle) (module M00009, complete in this genome)]
1) Acetyl-CoA + Oxaloacetate <=> Citrate. Citrate + CoA <=> Acetyl-CoA + H2O + Oxaloacetate (R00351, EC 2.3.3.1). Catalysed by citrate synthase: 117205515, 117210091, 117210092.
2) Citrate <=> Isocitrate. Citrate <=> cis-Aconitate + H2O (R01325, EC 4.2.1.3). Catalysed by aconitate hydratase: 117205525, 117217285. Then: Isocitrate <=> cis-Aconitate + H2O (R01900, EC 4.2.1.3). Catalysed by aconitate hydratase: 117205525, 117217285. Alternatively: Citrate <=> Isocitrate (R01324, EC 4.2.1.3). Catalysed by aconitate hydratase: 117205525, 117217285.
3) Isocitrate => 2-Oxoglutarate. Isocitrate + NADP+ <=> Oxalosuccinate + NADPH + H+ (R01899, EC 1.1.1.42). Catalysed by isocitrate dehydrogenase: Idh (117214022). Then: Oxalosuccinate <=> 2-Oxoglutarate + CO2 (R00268, EC 1.1.1.42). Catalysed by isocitrate dehydrogenase: Idh. Alternatively: Isocitrate + NADP+ <=> 2-Oxoglutarate + CO2 + NADPH + H+ (R00267, EC 1.1.1.42). Catalysed by isocitrate dehydrogenase: Idh. Alternatively: Isocitrate + NAD+ <=> 2-Oxoglutarate + CO2 + NADH + H+ (R00709, EC 1.1.1.41). Catalysed by isocitrate dehydrogenase (NAD+): Idh3b (117210962), Idh3a (117214719).
4) 2-Oxoglutarate + Enzyme N6-(lipoyl)lysine => [Dihydrolipoyllysine-residue succinyltransferase] S-succinyldihydrolipoyllysine. 2-Oxoglutarate + Thiamin diphosphate <=> 3-Carboxy-1-hydroxypropyl-ThPP + CO2 (R00621, EC 1.2.4.2). Catalysed by 2-oxoglutarate dehydrogenase E1 component: Nc73EF (117209391), 117212054. Then: 3-Carboxy-1-hydroxypropyl-ThPP + Enzyme N6-(lipoyl)lysine <=> [Dihydrolipoyllysine-residue succinyltransferase] S-succinyldihydrolipoyllysine + Thiamin diphosphate (R03316, EC 1.2.4.2). Catalysed by 2-oxoglutarate dehydrogenase E1 component: Nc73EF, 117212054. Alternatively: 2-Oxoglutarate + Enzyme N6-(lipoyl)lysine <=> [Dihydrolipoyllysine-residue succinyltransferase] S-succinyldihydrolipoyllysine + CO2 (R01700, EC 1.2.4.2). Catalysed by 2-oxoglutarate dehydrogenase E1 component: Nc73EF, 117212054.
5) [Dihydrolipoyllysine-residue succinyltransferase] S-succinyldihydrolipoyllysine <=> Succinyl-CoA + Enzyme N6-(dihydrolipoyl)lysine. Succinyl-CoA + Enzyme N6-(dihydrolipoyl)lysine <=> CoA + [Dihydrolipoyllysine-residue succinyltransferase] S-succinyldihydrolipoyllysine (R02570, EC 2.3.1.61). Catalysed by 2-oxoglutarate dehydrogenase E2 component (dihydrolipoamide succinyltransferase): 117213076.
6) Enzyme N6-(dihydrolipoyl)lysine <=> Enzyme N6-(lipoyl)lysine. Enzyme N6-(dihydrolipoyl)lysine + NAD+ <=> Enzyme N6-(lipoyl)lysine + NADH + H+ (R07618, EC 1.8.1.4). Catalysed by dihydrolipoyl dehydrogenase: 117210034.
7) Succinyl-CoA <=> Succinate. GTP + Succinate + CoA <=> GDP + Orthophosphate + Succinyl-CoA (R00432, EC 6.2.1.4). Catalysed by succinyl-CoA synthetase alpha subunit: Scsalpha1 (117208683); succinyl-CoA synthetase beta subunit: 117205604, 117205605. Alternatively: ITP + Succinate + CoA <=> IDP + Orthophosphate + Succinyl-CoA (R00727, EC 6.2.1.4). Catalysed by succinyl-CoA synthetase alpha subunit: Scsalpha1; succinyl-CoA synthetase beta subunit: 117205604, 117205605.
8) Succinate <=> Fumarate. Quinone + Succinate <=> Hydroquinone + Fumarate (R02164, EC 1.3.5.1). Catalysed by succinate dehydrogenase (ubiquinone) flavoprotein subunit: SdhA (117210604), 117210605; succinate dehydrogenase (ubiquinone) iron-sulfur subunit: 117206185, SdhB (117209161); succinate dehydrogenase (ubiquinone) cytochrome b560 subunit: 117205925; succinate dehydrogenase (ubiquinone) membrane anchor subunit: SdhD (117206327).
9) Fumarate <=> (S)-Malate. (S)-Malate <=> Fumarate + H2O (R01082, EC 4.2.1.2). Catalysed by fumarate hydratase, class II: 117214324.
10) (S)-Malate <=> Oxaloacetate. (S)-Malate + NAD+ <=> Oxaloacetate + NADH + H+ (R00342, EC 1.1.1.37). Catalysed by malate dehydrogenase: Mdh1 (117204278), 117216838; malate dehydrogenase: 117215868, 117216424, Mdh2 (117216677).

[Pyruvate oxidation, pyruvate => acetyl-CoA (module M00307, complete in this genome)]
1) Pyruvate + Thiamin diphosphate => 2-(alpha-Hydroxyethyl)thiamine diphosphate. Pyruvate + Thiamin diphosphate <=> 2-(alpha-Hydroxyethyl)thiamine diphosphate + CO2 (R00014, EC 1.2.4.1). Catalysed by pyruvate dehydrogenase E1 component subunit alpha: 117207668, 117210279; pyruvate dehydrogenase E1 component subunit beta: Pdhb (117208367).
2) 2-(alpha-Hydroxyethyl)thiamine diphosphate + Enzyme N6-(lipoyl)lysine <=> [Dihydrolipoyllysine-residue acetyltransferase] S-acetyldihydrolipoyllysine + Thiamin diphosphate (R03270, EC 1.2.4.1). Catalysed by pyruvate dehydrogenase E1 component subunit alpha: 117207668, 117210279; pyruvate dehydrogenase E1 component subunit beta: Pdhb.
3) [Dihydrolipoyllysine-residue acetyltransferase] S-acetyldihydrolipoyllysine <=> Acetyl-CoA + Enzyme N6-(dihydrolipoyl)lysine. Acetyl-CoA + Enzyme N6-(dihydrolipoyl)lysine <=> CoA + [Dihydrolipoyllysine-residue acetyltransferase] S-acetyldihydrolipoyllysine (R02569, EC 2.3.1.12). Catalysed by pyruvate dehydrogenase E2 component (dihydrolipoyllysine-residue acetyltransferase): 117211860, muc (117212584).
Alternative to steps 1-3: Pyruvate => Acetyl-CoA. Pyruvate + CoA + NAD+ <=> Acetyl-CoA + CO2 + NADH + H+ (R00209, EC 1.2.1.104). Catalysed by pyruvate dehydrogenase E1 component subunit alpha: 117207668, 117210279; pyruvate dehydrogenase E1 component subunit beta: Pdhb; dihydrolipoyl dehydrogenase: 117210034; pyruvate dehydrogenase E2 component (dihydrolipoyllysine-residue acetyltransferase): 117211860, muc.
4) Enzyme N6-(dihydrolipoyl)lysine <=> Enzyme N6-(lipoyl)lysine. Reaction R07618 (117210034), as in step 6 of module M00009.

[Further reactions]
Acetyl-CoA + Oxaloacetate <=> Citrate. ATP + Citrate + CoA <=> ADP + Orthophosphate + Acetyl-CoA + Oxaloacetate (R00352, EC 2.3.3.8). Catalysed by ATP citrate (pro-S)-lyase: ATPCL (117206207).
Oxaloacetate => Phosphoenolpyruvate. GTP + Oxaloacetate <=> GDP + Phosphoenolpyruvate + CO2 (R00431, EC 4.1.1.32). Catalysed by phosphoenolpyruvate carboxykinase (GTP): 117212543.
Oxaloacetate => Phosphoenolpyruvate. ITP + Oxaloacetate <=> IDP + Phosphoenolpyruvate + CO2 (R00726, EC 4.1.1.32). Catalysed by phosphoenolpyruvate carboxykinase (GTP): 117212543.
Pyruvate => Oxaloacetate. ATP + Pyruvate + HCO3- <=> ADP + Orthophosphate + Oxaloacetate (R00344, EC 6.4.1.1). Catalysed by pyruvate carboxylase: PCB (117216623).

[Modules complete in this genome]
Citrate cycle, first carbon oxidation, oxaloacetate => 2-oxoglutarate (M00010)
Citrate cycle, second carbon oxidation, 2-oxoglutarate => oxaloacetate (M00011)
Gluconeogenesis, oxaloacetate => fructose-6P (M00003)
Citrate cycle (TCA cycle, Krebs cycle) (M00009)
Pyruvate oxidation, pyruvate => acetyl-CoA (M00307)
